Organism: Oryza sativa Indica Group

Inferred computationally, by protein orthology, from the curated rice pathway; names of forms and residue numbers follow that pathway's proteins.

Steps, following the curated links (steps without a link are placed after those that make their inputs):

Step 1: aspartate kinase
L-Asp + ATP → L-aspartyl-4-phosphate + ADP
Compartment: cytosol
Catalysed by: aspartate kinase, aspartate kinase activity (EC 2.7.2.4)
Where:
  L-Asp = L-aspartate(1-)
  L-aspartyl-4-phosphate = 4-phospho-L-aspartic acid
  aspartate kinase = any of BGIOSGA013949, BGIOSGA027143, BGIOSGA000207, BGIOSGA011634, BGIOSGA030051
Followed by: step 2
Leads on, in another pathway, to: aspartate-semialdehyde dehydrogenase plastidic

Step 2: aspartate-semialdehyde dehydrogenase
L-aspartyl-4-phosphate + NADPH + H+ → L-aspartate-semialdehyde + NADP+ + Pi
Compartment: cytosol
Catalysed by: aspartate-semialdehyde dehydrogenase, aspartate-semialdehyde dehydrogenase (NADP+) activity (EC 1.2.1.11)
Where:
  L-aspartate-semialdehyde = L-aspartic 4-semialdehyde
  aspartate-semialdehyde dehydrogenase = any of BGIOSGA010238, BGIOSGA013607, BGIOSGA033194
Followed by: step 3
Leads on, in another pathway, to: homoserine dehydrogenase

Step 3: dihydrodipicolinate synthase
L-aspartate-semialdehyde + PYR → L-2,3-dihydrodipicolinate + 2 H2O
Compartment: cytosol
Catalysed by: dihydrodipicolinate synthase, 4-hydroxy-tetrahydrodipicolinate synthase activity (EC 4.3.3.7)
Where:
  PYR = pyruvate
  L-2,3-dihydrodipicolinate = (S)-2,3-dihydrodipicolinic acid
  dihydrodipicolinate synthase = any of BGIOSGA014516, BGIOSGA016013
Followed by: step 4
Leads on, in another pathway, to: dihydrodipicolinate reductase plastidic

Step 4: dihydrodipicolinate reductase
L-2,3-dihydrodipicolinate + NAD(P)H + H+ → tetrahydrodipicolinate + NAD(P)+
Compartment: cytosol
Catalysed by: dihydrodipicolinate reductase, 4-hydroxy-tetrahydrodipicolinate reductase activity (EC 1.17.1.8)
Where:
  NAD(P)H = any of NADH, NADPH
  tetrahydrodipicolinate = (S)-2,3,4,5-tetrahydrodipicolinate(2-)
  NAD(P)+ = any of NAD+, NADP+
  dihydrodipicolinate reductase = any of BGIOSGA011572, BGIOSGA010238, BGIOSGA006560, BGIOSGA026515, BGIOSGA016636, BGIOSGA008564, BGIOSGA020719, BGIOSGA012223, BGIOSGA007628, BGIOSGA033194, BGIOSGA011727, GAPC
Leads on, in another pathway, to: diaminopimelate aminotransferase plastidic

Step 5: diaminopimelate decarboxylase
meso-diaminopimelate → CO2 + L-Lys
Compartment: cytosol
Catalysed by: Homologues of pyridoxal-dependent decarboxylase protein (LOC_OS02G24354.1), diaminopimelate decarboxylase activity (EC 4.1.1.20)
Where:
  meso-diaminopimelate = meso-2,6-diaminopimelic acid
  L-Lys = L-lysinium(1+)
  Homologues of pyridoxal-dependent decarboxylase protein (LOC_OS02G24354.1) = any of BGIOSGA006554, BGIOSGA006555

Participating genes (22): BGIOSGA000207, BGIOSGA006554, BGIOSGA006555, BGIOSGA006560, BGIOSGA007628, BGIOSGA008564, BGIOSGA010238, BGIOSGA011572, BGIOSGA011634, BGIOSGA011727, BGIOSGA012223, BGIOSGA013607, BGIOSGA013949, BGIOSGA014516, BGIOSGA016013, BGIOSGA016636, BGIOSGA020719, BGIOSGA026515, BGIOSGA027143, BGIOSGA030051, BGIOSGA033194, GAPC

Name of the pathway: Lysine biosynthesis I
Plant Reactome R-OSI-1119273; GO: obsolete L-lysine biosynthetic process via diaminopimelate and N-succinyl-2-amino-6-ketopimelate (GO:0033359)

Parent pathway: Amino acid biosynthesis